Pathway: Spinocerebellar ataxia - Balaenoptera acutorostrata scammoni (minke whale)
KEGG pathway bacu05017
Organism: Balaenoptera acutorostrata scammoni (minke whale) (Eukaryotes > Animals > Mammals > Artiodactyla)
The steps and any description are KEGG's general ones. This genome's genes are matched to them by orthology.
Class: Human Diseases > Neurodegenerative disease

The autosomal dominant spinocerebellar ataxias (SCAs) are a group of progressive neurodegenerative diseases characterised by loss of balance and motor coordination due to the primary dysfunction of the cerebellum. Compelling evidence points to major aetiological roles for transcriptional dysregulation, protein aggregation and clearance, autophagy, the ubiquitin-proteasome system, alterations of calcium homeostasis, mitochondria defects, toxic RNA gain-of-function mechanisms and eventual cell death with apoptotic features of neurons during SCA disease progression.

Interactions and regulation (reference wiring, genes placed by orthology):
  L-Glutamate activates GRIA1/GRIA2.
  GNAQ activates PLCB1 group (PLCB1, PLCB4, PLCB2, PLCB3).
  PLCB1 group activates Diacylglycerol and D-myo-Inositol 1,4,5-trisphosphate.
  D-myo-Inositol 1,4,5-trisphosphate activates ITPR1/ITPR2/ITPR3.
  Diacylglycerol activates PRKCA/PRKCB/PRKCG.
  PRKCA/PRKCB/PRKCG has lost its interaction with TRPC3.
  Calcium cation activates RYR1.
  ATXN2L/ATXN2/ATXN3 activates ITPR1/ITPR2/ITPR3.
  PDYN activates GRIN1 group (GRIN1, GRIN2A, GRIN2B, GRIN2C, GRIN2D, GRIN3A, GRIN3B).
  OMA1 activates OPA1.
  PRKCA/PRKCB/PRKCG inhibits TRPC3.
  ATXN3 indirectly inhibits the complex of PSMA6 group (PSMA6, PSMA2, PSMA4, PSMA8, PSMA7, PSMA5, PSMA1, PSMA3, PSMB6, PSMB7, PSMB3, PSMB2, PSMB5, PSMB1, PSMB4, 103017220 [PSMA3]) + PSMC2 group (PSMC2, PSMC1, PSMC4, PSMC6, PSMC3, PSMC5, PSMD2, PSMD1, PSMD3, PSMD9, PSMD12, PSMD11, PSMD6, PSMD13, PSMD4, PSMD14, PSMD8, ADRM1, 103012664 [PSMD7]).
  The complex of ERN1 + TRAF2 activates MAP3K5.
  MAP3K5 activates MAPK8/MAPK9/MAPK10.
  ATXN1 inhibits KAT5.
  The complex of KAT5 + RORA has lost its interaction with ITPR1, ATP2A3/ATP2A1/ATP2A2, TRPC3 and SLC1A6.
  AMBRA1 activates BECN2/BECN1/103012872 [BECN] by phosphorylation.
  ATXN3 has lost its interaction with BECN2/BECN1/103012872 [BECN].
  PUM1/PUM2 has lost its interaction with ATXN1.
  MTOR inhibits ULK1/ULK2 by phosphorylation.
  PIK3C3 activates 1-Phosphatidyl-1D-myo-inositol 3-phosphate.
  1-Phosphatidyl-1D-myo-inositol 3-phosphate activates WIPI2/WIPI1.
  ATG2A/ATG2B binds WIPI2/WIPI1.
  TBP/TBPL1/TBPL2 has lost its interaction with MYOD1.
  TBP/TBPL1/TBPL2 inhibits RBPJL, SP1, GTF2B and NFYA.
  RELN activates VLDLR.
  VLDLR binds DAB1.
  DAB1 activates PIK3CA group (PIK3CA, PIK3CB, PIK3CD, PIK3R3, PIK3R2, PIK3R1).
  PIK3CA group activates AKT3/AKT1/AKT2.

Genes:
  TRPC3 (103018728): transient receptor potential cation channel subfamily C member 3 [K04966]
  GNAQ (103018216): G protein subunit alpha q [K04634]
  PLCB1 (103020805): phospholipase C beta 1 [K05858; EC 3.1.4.11]
  PLCB4 (102997432): phospholipase C beta 4 [K05858; EC 3.1.4.11]
  PLCB2 (103007077): phospholipase C beta 2 [K05858; EC 3.1.4.11]
  PLCB3 (103006361): phospholipase C beta 3 [K05858; EC 3.1.4.11]
  PRKCA (103004532): protein kinase C alpha [K02677; EC 2.7.11.13]
  PRKCB (103012542): protein kinase C beta [K19662; EC 2.7.11.13]
  PRKCG (103017540): protein kinase C gamma [K19663; EC 2.7.11.13]
  GRIA1 (103002398): glutamate ionotropic receptor AMPA type subunit 1 [K05197]
  GRIA2 (103017187): glutamate ionotropic receptor AMPA type subunit 2 [K05198]
  CACNA1A (103007483): calcium voltage-gated channel subunit alpha1 A [K04344]
  ITPR1 (103010644): inositol 1,4,5-trisphosphate receptor type 1 [K04958]
  ITPR2 (103018280): inositol 1,4,5-trisphosphate receptor type 2 [K04959]
  ITPR3 (102999302): inositol 1,4,5-trisphosphate receptor type 3 [K04960]
  ATXN2L (103004624): ataxin 2 like [K23625]
  ATXN2 (103016284): ataxin 2 [K23625]
  ATXN3 (103014574): ataxin 3 [K11863; EC 3.4.22.-]
  RYR1 (103007765): ryanodine receptor 1 [K04961]
  PDYN (103016914): prodynorphin [K15840]
  GRIN1 (103001022): glutamate ionotropic receptor NMDA type subunit 1 [K05208]
  GRIN2A (103006151): glutamate ionotropic receptor NMDA type subunit 2A [K05209]
  GRIN2B (102999259): glutamate ionotropic receptor NMDA type subunit 2B [K05210]
  GRIN2C (103008767): glutamate ionotropic receptor NMDA type subunit 2C [K05211]
  GRIN2D (103006149): glutamate ionotropic receptor NMDA type subunit 2D [K05212]
  GRIN3A (103009886): glutamate ionotropic receptor NMDA type subunit 3A [K05213]
  GRIN3B (103016685): glutamate ionotropic receptor NMDA type subunit 3B [K05214]
  MCU (103007311): mitochondrial calcium uniporter [K20858]
  VDAC1 (103017981): voltage dependent anion channel 1 [K05862]
  VDAC2 (103000396): voltage dependent anion channel 2 [K15040]
  VDAC3 (103013826): voltage dependent anion channel 3 [K15041]
  LOC103012727 (103012727): voltage-dependent anion-selective channel protein 3-like [K15041]
  SLC25A4 (102999263): solute carrier family 25 member 4 [K05863]
  SLC25A5 (103012312): solute carrier family 25 member 5 [K05863]
  SLC25A6 (103009487): solute carrier family 25 member 6 [K05863]
  SLC25A31 (103012461): solute carrier family 25 member 31 [K05863]
  PPIF (103015321): peptidylprolyl isomerase F [K09565; EC 5.2.1.8]
  103017780: cytochrome c 2-like [K08738]
  102999215: cytochrome c-like [K08738]
  103004375: cytochrome c-like [K08738]
  103003361: cytochrome c-like [K08738]
  AFG3L2 (103001381): AFG3 like matrix AAA peptidase subunit 2 [K08956; EC 3.4.24.-]
  OMA1 (103015876): OMA1 zinc metallopeptidase [K23010; EC 3.4.24.-]
  OPA1 (103019109): OPA1, mitochondrial dynamin like GTPase [K17079; EC 3.6.5.5]
  FGF14 (103019647): fibroblast growth factor 14 [K23920]
  SPTBN2 (103015074): spectrin beta, non-erythrocytic 2 [K23932]
  PSMA6 (103002925): proteasome subunit alpha 6 [K02730; EC 3.4.25.1]
  PSMA2 (103009830): proteasome subunit alpha 2 [K02726; EC 3.4.25.1]
  PSMA4 (103015447): proteasome subunit alpha 4 [K02728; EC 3.4.25.1]
  PSMA8 (103020881): proteasome subunit alpha 8 [K02731; EC 3.4.25.1]
  PSMA7 (103011376): proteasome subunit alpha 7 [K02731; EC 3.4.25.1]
  PSMA5 (103011116): proteasome subunit alpha 5 [K02729; EC 3.4.25.1]
  PSMA1 (103008137): proteasome subunit alpha 1 [K02725; EC 3.4.25.1]
  103017220: proteasome subunit alpha type-3-like [K02727; EC 3.4.25.1]
  PSMA3 (102999694): proteasome subunit alpha 3 [K02727; EC 3.4.25.1]
  PSMB6 (103008572): proteasome subunit beta 6 [K02738; EC 3.4.25.1]
  PSMB7 (102999149): proteasome subunit beta 7 [K02739; EC 3.4.25.1]
  PSMB3 (103015195): proteasome subunit beta 3 [K02735; EC 3.4.25.1]
  PSMB2 (103016906): proteasome subunit beta 2 [K02734; EC 3.4.25.1]
  PSMB5 (103007277): proteasome subunit beta 5 [K02737; EC 3.4.25.1]
  PSMB1 (103016536): proteasome subunit beta 1 [K02732; EC 3.4.25.1]
  PSMB4 (103019839): proteasome subunit beta 4 [K02736; EC 3.4.25.1]
  PSMC2 (103000444): proteasome 26S subunit, ATPase 2 [K03061]
  PSMC1 (103002114): proteasome 26S subunit, ATPase 1 [K03062]
  PSMC4 (103006284): proteasome 26S subunit, ATPase 4 [K03063]
  PSMC6 (103007530): proteasome 26S subunit, ATPase 6 [K03064]
  PSMC3 (102999378): proteasome 26S subunit, ATPase 3 [K03065]
  PSMC5 (103018659): proteasome 26S subunit, ATPase 5 [K03066]
  PSMD2 (103004389): proteasome 26S subunit, non-ATPase 2 [K03028]
  PSMD1 (103001312): proteasome 26S subunit, non-ATPase 1 [K03032]
  PSMD3 (103005534): proteasome 26S subunit, non-ATPase 3 [K03033]
  PSMD9 (103009565): proteasome 26S subunit, non-ATPase 9 [K06693]
  PSMD12 (102997438): proteasome 26S subunit, non-ATPase 12 [K03035]
  PSMD11 (103011786): proteasome 26S subunit, non-ATPase 11 [K03036]
  PSMD6 (103010736): proteasome 26S subunit, non-ATPase 6 [K03037]
  103012664: 26S proteasome non-ATPase regulatory subunit 7-like [K03038]
  PSMD13 (103011407): proteasome 26S subunit, non-ATPase 13 [K03039]
  PSMD4 (103016891): proteasome 26S subunit, non-ATPase 4 [K03029]
  PSMD14 (103012608): proteasome 26S subunit, non-ATPase 14 [K03030]
  PSMD8 (103020692): proteasome 26S subunit, non-ATPase 8 [K03031]
  ADRM1 (102998266): adhesion regulating molecule 1 [K06691]
  ERN1 (103016780): endoplasmic reticulum to nucleus signaling 1 [K08852; EC 2.7.11.1, 3.1.26.-]
  TRAF2 (103013880): TNF receptor associated factor 2 [K03173; EC 2.3.2.27]
  MAP3K5 (102999328): mitogen-activated protein kinase kinase kinase 5 [K04426; EC 2.7.11.25]
  MAPK8 (102997603): mitogen-activated protein kinase 8 [K04440; EC 2.7.11.24]
  MAPK9 (103007019): mitogen-activated protein kinase 9 [K04440; EC 2.7.11.24]
  MAPK10 (103008728): mitogen-activated protein kinase 10 [K04440; EC 2.7.11.24]
  ATXN1 (103019478): ataxin 1 [K23616]
  KAT5 (103020179): lysine acetyltransferase 5 [K11304; EC 2.3.1.48]
  RORA (103012995): RAR related orphan receptor A [K08532]
  ATP2A3 (103008249): ATPase sarcoplasmic/endoplasmic reticulum Ca2+ transporting 3 [K05853; EC 7.2.2.10]
  ATP2A1 (102997251): ATPase sarcoplasmic/endoplasmic reticulum Ca2+ transporting 1 [K05853; EC 7.2.2.10]
  ATP2A2 (102998569): ATPase sarcoplasmic/endoplasmic reticulum Ca2+ transporting 2 [K05853; EC 7.2.2.10]
  SLC1A6 (103000803): solute carrier family 1 member 6 [K05617]
  CIC (103008580): capicua transcriptional repressor [K20225]
  103016274: protein capicua homolog [K20225]
  PUM1 (103010627): pumilio RNA binding family member 1 [K17943]
  PUM2 (103010972): pumilio RNA binding family member 2 [K17943]
  TBP (103014400): TATA-box binding protein [K03120]
  TBPL1 (103015815): TATA-box binding protein like 1 [K03120]
  TBPL2 (102998040): TATA-box binding protein like 2 [K03120]
  RBPJL (103006356): recombination signal binding protein for immunoglobulin kappa J region like [K06053]
  SP1 (103010578): Sp1 transcription factor [K04684]
  GTF2B (103003104): general transcription factor IIB [K03124]
  NFYA (103013994): nuclear transcription factor Y subunit alpha [K08064]
  MYOD1 (103006856): myogenic differentiation 1 [K09064]
  MTOR (103004460): mechanistic target of rapamycin [K07203; EC 2.7.11.1]
  ULK1 (103000929): unc-51 like autophagy activating kinase 1 [K21357; EC 2.7.11.1]
  ULK2 (103000249): unc-51 like autophagy activating kinase 2 [K08269; EC 2.7.11.1]
  ATG101 (102997694): autophagy related 101 [K19730]
  ATG13 (103011941): autophagy related 13 [K08331]
  RB1CC1 (103007012): RB1 inducible coiled-coil 1 [K17589]
  AMBRA1 (103009999): autophagy and beclin 1 regulator 1 [K17985]
  BECN2 (103019765): beclin-2-like [K08334]
  BECN1 (102999262): beclin-1-like [K08334]
  103012872: beclin-1-like [K08334]
  PIK3R4 (102999939): phosphoinositide-3-kinase regulatory subunit 4 [K08333; EC 2.7.11.1]
  ATG14 (103015639): autophagy related 14 [K17889]
  NRBF2 (103018902): nuclear receptor binding factor 2 [K21246]
  PIK3C3 (103003736): phosphatidylinositol 3-kinase, catalytic subunit type 3 [K00914; EC 2.7.1.137]
  ATG2A (102998218): autophagy related 2A [K17906]
  ATG2B (103018936): autophagy related 2B [K17906]
  WIPI2 (103001233): WD repeat domain, phosphoinositide interacting 2 [K17908]
  WIPI1 (103008082): WD repeat domain, phosphoinositide interacting 1 [K17908]
  KCNC3 (103001204): potassium voltage-gated channel subfamily C member 3 [K04889]
  KCND3 (103016646): potassium voltage-gated channel subfamily D member 3 [K04893]
  RELN (102999363): reelin [K06249; EC 3.4.21.-]
  VLDLR (103021070): very low density lipoprotein receptor [K20053]
  DAB1 (103016915): DAB1, reelin adaptor protein [K20054]
  PIK3CA (103012691): phosphatidylinositol-4,5-bisphosphate 3-kinase catalytic subunit alpha [K00922; EC 2.7.1.153]
  PIK3CB (103012931): phosphatidylinositol-4,5-bisphosphate 3-kinase catalytic subunit beta [K00922; EC 2.7.1.153]
  PIK3CD (103014043): phosphatidylinositol-4,5-bisphosphate 3-kinase catalytic subunit delta [K00922; EC 2.7.1.153]
  PIK3R3 (103008077): phosphoinositide-3-kinase regulatory subunit 3 [K02649]
  PIK3R2 (103009307): phosphoinositide-3-kinase regulatory subunit 2 [K02649]
  PIK3R1 (103007464): phosphoinositide-3-kinase regulatory subunit 1 [K02649]
  AKT3 (103002026): AKT serine/threonine kinase 3 [K04456; EC 2.7.11.1]
  AKT1 (103013147): AKT serine/threonine kinase 1 [K04456; EC 2.7.11.1]
  AKT2 (103004139): AKT serine/threonine kinase 2 [K04456; EC 2.7.11.1]
  TWNK (103006521): twinkle mtDNA helicase [K17680; EC 5.6.2.3]
  ATXN10 (102999034): ataxin 10 [K19323]
  BEAN1 (103016979): brain expressed, associated with NEDD4, 1 [K19324]
  NOP56 (102998975): NOP56 ribonucleoprotein [K14564]

Compounds on the reference map, across all species:
L-Glutamate; Calcium cation; Diacylglycerol; Potassium cation; D-myo-Inositol 1,4,5-trisphosphate; Sodium cation; 1-Phosphatidyl-1D-myo-inositol 3-phosphate

Related pathways:
  Proteasome; Calcium signaling pathway; Autophagy - animal; Protein processing in endoplasmic reticulum; Apoptosis; Glutamatergic synapse; Long-term depression
